Organism: Klebsormidium nitens. Proteins placed by automatic annotation (unreviewed entries).

Member: glucose-1-phosphate adenylyltransferase (EC 2.7.7.27). Genes: KFL_002080120 (A0A1Y1I1P3), KFL_001480080 (A0A1Y1I1X2)
  alpha-D-glucose 1-phosphate + ATP + H(+) = ADP-alpha-D-glucose + diphosphate [RHEA:12120]
Member: starch synthase (EC 2.4.1.21). Genes: KFL_000040550 (A0A1Y1HMM7), KFL_000140200 (A0A1Y1HNE2), KFL_000290180 (A0A1Y1HU49), KFL_006040020 (A0A1Y1IGY7), KFL_006740060 (A0A1Y1IKM5), KFL_008700010 (A0A1Y1IST3), KFL_007930010 (A0A1Y1ITG5)
  [(1->4)-alpha-D-glucosyl](n) + ADP-alpha-D-glucose = [(1->4)-alpha-D-glucosyl](n+1) + ADP + H(+) [RHEA:18189]
Other members. Genes: KFL_000480180 (A0A1Y1HUG4), KFL_001670090 (A0A1Y1I713), KFL_005610020 (A0A1Y1IG07), KFL_005670030 (A0A1Y1IK81)

Pathway: starch biosynthesis (glycan biosynthesis) in Klebsormidium nitens.
